One subsystem of 16bestgem Ascophyllum nodosum MALE, a genome-scale metabolic model of Ascophyllum nodosum: 5 reactions and 14 genes.

reaction | equation | compartment | EC | gene rule | PMID
N2-Acetyl-L-ornithine amidohydrolase | N-acetyl-L-ornithine + H2O -> L-ornithine + acetate | cytosol | - | (A_nodosum_M_contig1065_31_2) or (A_nodosum_M_contig192_35_1) | -
N2-Acetyl-L-ornithine:2-oxoglutarate aminotransferase | N-acetyl-L-ornithine + 2-oxoglutarate <-> L-glutamate + N-acetyl-L-glutamate 5-semialdehyde | cytosol | - | (A_nodosum_M_contig12_40_1) or (A_nodosum_M_contig2626_1_5) | -
N-Acetyl-L-glutamate-5-semialdehyde:NADP+ 5-oxidoreductase | N-acetyl-L-glutamate 5-semialdehyde + NADP+ + phosphate <-> H+ + N-acetylglutamyl-phosphate + NADPH | cytosol | - | (A_nodosum_M_contig50_21_1) or (A_nodosum_M_contig174_40_1) or (A_nodosum_M_contig207_11_2) or (A_nodosum_M_contig1386_2_1) | -
ATP:N-acetyl-L-glutamate 5-phosphotransferase | N-acetyl-L-glutamate + ATP <-> N-acetylglutamyl-phosphate + ADP | cytosol | - | (A_nodosum_M_contig50_21_1) or (A_nodosum_M_contig174_40_1) or (A_nodosum_M_contig515_12_2) | -
Acetyl-CoA:L-glutamate N-acetyltransferase | L-glutamate + acetyl-CoA <-> H+ + N-acetyl-L-glutamate + CoA | cytosol | - | (A_nodosum_M_contig36_45_1) or (A_nodosum_M_contig1832_25_1 and A_nodosum_M_contig1832_26_1) or (A_nodosum_M_contig2092_8_5) or (A_nodosum_M_contig616_17_3) or (A_nodosum_M_contig1832_26_1) or (A_nodosum_M_contig50_21_1) or (A_nodosum_M_contig1832_25_1) | -

Subsystem: L-ornithine biosynthesis I